EMBL GEMs Paracoccus denitrificans PD1222: Glyoxylate and dicarboxylate metabolism
Organism: Paracoccus denitrificans PD1222
3 reactions and 6 genes.
The model file names no subsystems; reactions are grouped by the subsystem or pathway that their identifiers have in BiGG, VMH, KEGG or MetaCyc, so a group may be only a fragment of its pathway.

reaction | equation | compartment | EC | gene rule | PMID
GLYCTO1: Glycolate oxidase | Glycolate + O2 → Glyoxylate + Hydrogen peroxide | cytosol | 1.1.3.15 | glcF [WP_011750623_1] and EO213_RS22360 [WP_011750624_1] and WP_011750625.1 | -
GLXO1: Glyoxylate oxidase | Glyoxylate + H2O + Nicotinamide adenine dinucleotide → 2 H+ + Nicotinamide adenine dinucleotide - reduced + Oxalate | cytosol | - | adh [WP_011748649_1] or EO213_RS23885 [WP_041530829_1] | -
GLYO1: Glycine oxidase | Glycine + H2O + O2 → Glyoxylate + Hydrogen peroxide + Ammonium | cytosol | 1.4.3.19, 1.4.3.3 | EO213_RS23860 [WP_011751154_1] | -

Genes: adh, EO213_RS23885, glcF, EO213_RS22360, WP_011750625.1, EO213_RS23860